Virion - Lassa virus and SFTS virus - Daktulosphaira vitifoliae (grape phylloxera)
KEGG pathway dvt03273
Organism: Daktulosphaira vitifoliae (grape phylloxera) (Eukaryotes > Animals > Insects > other Insecta)
Projected from a reference pathway through KEGG orthologs, so not all of it need apply to this organism.
Class: Genetic Information Processing > Information processing in viruses

## Genes
- Dg (126904791): dystroglycan 1 [K06265]
- zip (126905383): myosin heavy chain, non-muscle isoform X1 [K10352]
